Cell cycle > mitosis and meiosis > chromosome segregation > kinetochore proteins > NDC80 outer kinetochore complex
Galdieria sulphuraria, MapMan bin assignment (Mercator4 X4, Ensembl Plants 39)

Identifier: 13.3.3.2.2
Parent bin: Cell cycle > mitosis and meiosis > chromosome segregation > kinetochore proteins
Child terms with annotated genes: Cell cycle > mitosis and meiosis > chromosome segregation > kinetochore proteins > NDC80 outer kinetochore complex > NDC80 component (1); Cell cycle > mitosis and meiosis > chromosome segregation > kinetochore proteins > NDC80 outer kinetochore complex > NUF2 component (1); Cell cycle > mitosis and meiosis > chromosome segregation > kinetochore proteins > NDC80 outer kinetochore complex > SPC25 component (1); Cell cycle > mitosis and meiosis > chromosome segregation > kinetochore proteins > NDC80 outer kinetochore complex > MUN/SPC24 component (1)

Cell cycle > mitosis and meiosis > chromosome segregation > kinetochore proteins > NDC80 outer kinetochore complex > NDC80 component (1):
- Gasu_59730 (kinetochore protein NDC8)

Cell cycle > mitosis and meiosis > chromosome segregation > kinetochore proteins > NDC80 outer kinetochore complex > NUF2 component (1):
- Gasu_00260 (kinetochore protein Nuf2)

Cell cycle > mitosis and meiosis > chromosome segregation > kinetochore proteins > NDC80 outer kinetochore complex > SPC25 component (1):
- Gasu_31060 (uncharacterized protein)

Cell cycle > mitosis and meiosis > chromosome segregation > kinetochore proteins > NDC80 outer kinetochore complex > MUN/SPC24 component (1):
- Gasu_33760 (uncharacterized protein)
